Organism: Candidatus Pseudoramibacter fermentans. Proteins placed by automatic annotation (unreviewed entries).

Member: phenylacetate--CoA ligase (EC 6.2.1.30). Genes: FRC53_03155 (A0A6L5GQE0), FRC53_05320 (A0A6L5GRI8)
  2-phenylacetate + ATP + CoA = phenylacetyl-CoA + AMP + diphosphate [RHEA:20956]

Pathway: phenylacetate degradation (aromatic compound metabolism) in Candidatus Pseudoramibacter fermentans.
